MapMan bin: Cell cycle organisation > cell cycle control > regulation > regulatory factor (FBL17)
Species: Acer truncatum
Database: MapMan bin assignment (PLAZA 5.0)
Identifier: 13.1.2.5
Parent bin: Cell cycle organisation > cell cycle control > regulation

Genes assigned to this bin (1):
- Atru.chr5.1570
